MapMan bin: Vesicle trafficking > Golgi-ER retrograde trafficking > protein cargo receptor activities > cargo receptor (ERV-B)
Species: Oryza sativa ssp. japonica
Database: MapMan bin assignment (PLAZA 5.0)
Identifier: 22.2.2.2
Parent bin: Vesicle trafficking > Golgi-ER retrograde trafficking > protein cargo receptor activities

Genes assigned to this bin (1):
- LOC4334335 (uncharacterized LOC4334335)
